XMP biosynthesis via salvage pathway in Proteus vulgaris

Class: Purine metabolism. Proteins placed by automatic annotation (unreviewed entries).

Sub-pathway: XMP from xanthine
Step 1 of 1: xanthine phosphoribosyltransferase (EC 2.4.2.22); hypoxanthine phosphoribosyltransferase (EC 2.4.2.8). Genes: gpt (GTH24_04585, A0A6G6SHB2)
  XMP + diphosphate = xanthine + 5-phospho-alpha-D-ribose 1-diphosphate [RHEA:10800]
  GMP + diphosphate = guanine + 5-phospho-alpha-D-ribose 1-diphosphate [RHEA:25424]
  IMP + diphosphate = hypoxanthine + 5-phospho-alpha-D-ribose 1-diphosphate [RHEA:17973]
